Organism: Cucumis sativus
Source: MapMan bin assignment (MapMan store resource 536)

Genes assigned to this bin (2):
- csav3_1g040810
- csav3_2g001270

MapMan bin: Photosynthesis > photophosphorylation > photosystem II > PS-II complex > component PsbX
Identifier: 1.1.1.2.12
Parent bin: Photosynthesis > photophosphorylation > photosystem II > PS-II complex
